A KEGG organism pathway
Organism: Kytococcus sedentarius (Prokaryotes > Bacteria > Actinomycetota > Kytococcus)
Derived from the reference map by orthology, which does not show that the pathway is active here.

[Reaction sequence 1]
1) Propanoyl-CoA => (S)-Methylmalonyl-CoA. ATP + Propanoyl-CoA + HCO3- <=> ADP + Orthophosphate + (S)-Methylmalonyl-CoA (R01859, EC 6.4.1.3). Catalysed by acetyl-CoA/propionyl-CoA/long-chain acyl-CoA carboxylase, biotin carboxylase, biotin carboxyl carrier protein: Ksed_08190; acetyl-CoA/propionyl-CoA carboxylase carboxyl transferase subunit: Ksed_11990; propionyl-CoA/long-chain acyl-CoA carboxylase carboxyl transferase subunit: Ksed_08340; acyl-CoA carboxylase epsilon subunit: Ksed_08330.
2) (S)-Methylmalonyl-CoA <=> (R)-Methylmalonyl-CoA. (R)-Methylmalonyl-CoA <=> (S)-Methylmalonyl-CoA (R02765, EC 5.1.99.1). Catalysed by methylmalonyl-CoA/ethylmalonyl-CoA epimerase: Ksed_09410.
3) (R)-Methylmalonyl-CoA <=> Succinyl-CoA (R00833, EC 5.4.99.2). Catalysed by methylmalonyl-CoA mutase: Ksed_22170, Ksed_22180.

[Further reactions]
* Propanoyl-CoA <=> Propenoyl-CoA. Propanoyl-CoA + Oxygen <=> Propenoyl-CoA + Hydrogen peroxide (R12356, EC 1.3.3.6). Catalysed by acyl-CoA oxidase: Ksed_21270.
* Propenoyl-CoA <=> 3-Hydroxypropionyl-CoA. 3-Hydroxypropionyl-CoA <=> Propenoyl-CoA + H2O (R03045, EC 4.2.1.17). Catalysed by enoyl-CoA hydratase: Ksed_09590, Ksed_19110.
* (Z)-But-2-ene-1,2,3-tricarboxylate <=> (2S,3R)-3-Hydroxybutane-1,2,3-tricarboxylate. (2S,3R)-3-Hydroxybutane-1,2,3-tricarboxylate <=> (Z)-But-2-ene-1,2,3-tricarboxylate + H2O (R04425, EC 4.2.1.99). Catalysed by aconitate hydratase A / 2-methylisocitrate dehydratase: Ksed_15750.
* Propanoyl-CoA <=> Propionyladenylate. Propionyladenylate + CoA <=> AMP + Propanoyl-CoA (R00926, EC 6.2.1.1). Catalysed by acetyl-CoA synthetase: Ksed_01080, Ksed_15890.
* Propionyladenylate <=> Propanoate. ATP + Propanoate <=> Diphosphate + Propionyladenylate (R01354, EC 6.2.1.1). Catalysed by acetyl-CoA synthetase: Ksed_01080, Ksed_15890.
* Propanoyl phosphate <=> Propanoyl-CoA. Propanoyl-CoA + Orthophosphate <=> Propanoyl phosphate + CoA (R00921, EC 2.3.1.8). Catalysed by phosphate acetyltransferase: Ksed_11260.
* Thiamin diphosphate + 2-Oxobutanoate => 2-(alpha-Hydroxypropyl)thiamine diphosphate. 2-Oxobutanoate + Thiamin diphosphate <=> 2-(alpha-Hydroxypropyl)thiamine diphosphate + CO2 (R10996, EC 1.2.4.4). Catalysed by 2-oxoisovalerate dehydrogenase E1 component subunit alpha: Ksed_02350, Ksed_04540; 2-oxoisovalerate dehydrogenase E1 component subunit beta: Ksed_02360, Ksed_04530.
* 2-(alpha-Hydroxypropyl)thiamine diphosphate + Enzyme N6-(lipoyl)lysine <=> Enzyme N6-(S-propyldihydrolipoyl)lysine + Thiamin diphosphate (R10997, EC 1.2.4.4). Catalysed by 2-oxoisovalerate dehydrogenase E1 component subunit alpha: Ksed_02350, Ksed_04540; 2-oxoisovalerate dehydrogenase E1 component subunit beta: Ksed_02360, Ksed_04530.
* Enzyme N6-(S-propyldihydrolipoyl)lysine => Enzyme N6-(dihydrolipoyl)lysine + Propanoyl-CoA. Propanoyl-CoA + Enzyme N6-(dihydrolipoyl)lysine <=> CoA + Enzyme N6-(S-propyldihydrolipoyl)lysine (R10998, EC 2.3.1.168). Catalysed by 2-oxoisovalerate dehydrogenase E2 component (dihydrolipoyl transacylase): Ksed_02370, Ksed_04520.
* Enzyme N6-(dihydrolipoyl)lysine => Enzyme N6-(lipoyl)lysine. Enzyme N6-(dihydrolipoyl)lysine + NAD+ <=> Enzyme N6-(lipoyl)lysine + NADH + H+ (R07618, EC 1.8.1.4). Catalysed by dihydrolipoyl dehydrogenase: Ksed_06120, Ksed_16340.
* Propanoate <=> Propanoyl phosphate. ATP + Propanoate <=> ADP + Propanoyl phosphate (R01353, EC 2.7.2.1). Catalysed by acetate kinase: Ksed_11270.
* Acetyl-CoA => Malonyl-CoA. ATP + Acetyl-CoA + HCO3- <=> ADP + Orthophosphate + Malonyl-CoA (R00742, EC 6.4.1.2). Catalysed by acetyl-CoA/propionyl-CoA/long-chain acyl-CoA carboxylase, biotin carboxylase, biotin carboxyl carrier protein: Ksed_08190; acetyl-CoA/propionyl-CoA carboxylase carboxyl transferase subunit: Ksed_11990.
* Succinate <=> Succinyl-CoA. ATP + Succinate + CoA <=> ADP + Orthophosphate + Succinyl-CoA (R00405, EC 6.2.1.5). Catalysed by succinyl-CoA synthetase alpha subunit: Ksed_07740; succinyl-CoA synthetase beta subunit: Ksed_07730.

[Compounds on the reference map, across all species]
Acetyl-CoA; Oxaloacetate; Succinate; Thiamin diphosphate; Malonyl-CoA; Succinyl-CoA; beta-Alanine; Propanoyl-CoA; 2-Oxobutanoate; Glycerone phosphate; Propanoate; (S)-Lactate; 3-Oxopropanoate; (S)-Lactaldehyde; Propanal; Acrylic acid; Methylglyoxal; Propane-1,2-diol; (S)-Methylmalonyl-CoA; Propynoate; Lactoyl-CoA; Propenoyl-CoA; 3-Hydroxypropanoate; (R)-Methylmalonyl-CoA; Methylmalonate; 2-Methylcitrate; beta-Alanyl-CoA; Propanoyl phosphate; (Z)-But-2-ene-1,2,3-tricarboxylate; (2S,3R)-3-Hydroxybutane-1,2,3-tricarboxylate; Hydroxyacetone; 3-Hydroxypropionyl-CoA; Propane-1-ol; Propionyladenylate; 2-Hydroxybutanoic acid; 3-Oxopropionyl-CoA; (S)-Methylmalonate semialdehyde; Enzyme N6-(lipoyl)lysine; Enzyme N6-(dihydrolipoyl)lysine; 2-(alpha-Hydroxypropyl)thiamine diphosphate; Enzyme N6-(S-propyldihydrolipoyl)lysine; 2-Methyl-trans-aconitate

Name of this pathway: Propanoate metabolism - Kytococcus sedentarius
KEGG pathway kse00640
Class: Metabolism > Carbohydrate metabolism

[Modules complete in this genome]
* Propanoyl-CoA metabolism, propanoyl-CoA => succinyl-CoA (M00741)

[Related pathways]
* Glycolysis / Gluconeogenesis; Citrate cycle (TCA cycle); Glycine, serine and threonine metabolism; Cysteine and methionine metabolism; Valine, leucine and isoleucine degradation; beta-Alanine metabolism; Pyruvate metabolism; C5-Branched dibasic acid metabolism; Pantothenate and CoA biosynthesis
